MapMan bin: Protein homeostasis > ubiquitin-proteasome system > ubiquitin-fold protein conjugation > Cullin-based ubiquitylation complexes > CUL4-DDB1 E3 ubiquitin ligase complexes > scaffold component CUL4
Species: Spirodela polyrhiza
Database: MapMan bin assignment (MapMan store resource 545)
Identifier: 19.2.2.8.3.1
Parent bin: Protein homeostasis > ubiquitin-proteasome system > ubiquitin-fold protein conjugation > Cullin-based ubiquitylation complexes > CUL4-DDB1 E3 ubiquitin ligase complexes

Genes assigned to this bin (1):
- spipo32g0013000
